L-isoleucine biosynthesis in Fusarium gaditjirri

Class: Amino-acid biosynthesis. Proteins placed by automatic annotation (unreviewed entries).

Sub-pathway: 2-oxobutanoate from L-threonine
Step 1 of 1: threonine ammonia-lyase (EC 4.3.1.19). Genes: FGADI_3722 (A0A8H4X0A6)
  L-threonine = 2-oxobutanoate + NH4(+) [RHEA:22108]

Sub-pathway: L-isoleucine from 2-oxobutanoate
Step 1 of 4: acetolactate synthase (EC 2.2.1.6). Genes: FGADI_9587 (A0A8H4SZA4)
  2 pyruvate + H(+) = (2S)-2-acetolactate + CO2 [RHEA:25249]
Step 2 of 4: ketol-acid reductoisomerase (NADP(+)) (EC 1.1.1.86); ketol-acid reductoisomerase [NAD(P)(+)] (EC 1.1.1.383). Genes: FGADI_12026 (A0A8H4WPR6)
  (2R)-2,3-dihydroxy-3-methylbutanoate + NADP(+) = (2S)-2-acetolactate + NADPH + H(+) [RHEA:22068]
  (2R,3R)-2,3-dihydroxy-3-methylpentanoate + NADP(+) = (S)-2-ethyl-2-hydroxy-3-oxobutanoate + NADPH + H(+) [RHEA:13493]
Step 3 of 4: dihydroxy-acid dehydratase (EC 4.2.1.9). Genes: FGADI_11685 (A0A8H4WPA5), FGADI_123 (A0A8H4X545)
  (2R)-2,3-dihydroxy-3-methylbutanoate = 3-methyl-2-oxobutanoate + H2O [RHEA:24809]
  (2R,3R)-2,3-dihydroxy-3-methylpentanoate = (S)-3-methyl-2-oxopentanoate + H2O [RHEA:27694]

Not placed at a step:
Other members. Genes: FGADI_9397 (A0A8H4SZR2)
